N-acetylneuraminate degradation in Jeotgalicoccus halotolerans

Class: Amino-sugar metabolism. Proteins placed by automatic annotation (unreviewed entries).

Sub-pathway: D-fructose 6-phosphate from N-acetylneuraminate
Step 5 of 5: glucosamine-6-phosphate deaminase (EC 3.5.99.6). Genes: nagB (DFR63_1627, A0A3E0AVT3)
  alpha-D-glucosamine 6-phosphate + H2O = beta-D-fructose 6-phosphate + NH4(+) [RHEA:12172]
